Coenzyme A biosynthesis in Amborella trichopoda

Class: Cofactor biosynthesis. Proteins placed by automatic annotation (unreviewed entries).

Sub-pathway: CoA from (R)-pantothenate
Step 1 of 5: pantothenate kinase (EC 2.7.1.33). Genes: AMTR_s00096p00130150 (W1P623)
  (R)-pantothenate + ATP = (R)-4'-phosphopantothenate + ADP + H(+) [RHEA:16373]
  (R)-4'-phosphopantetheine + H2O = (R)-pantetheine + phosphate [RHEA:68328]
  (R)-4'-phosphopantothenate + H2O = (R)-pantothenate + phosphate [RHEA:68332]
  (R)-4'-phosphopantetheine sulfonate + H2O = (R)-pantetheine sulfonate + phosphate [RHEA:68336]
